# Riboflavin metabolism - Pectobacterium aquaticum
KEGG pathway paqu00740
Organism: Pectobacterium aquaticum (Prokaryotes > Bacteria > Enterobacteria > Pectobacterium)
Derived from the reference map by orthology, which does not show that the pathway is active here.
Class: Metabolism > Metabolism of cofactors and vitamins

Riboflavin biosynthesis, plants and bacteria, GTP => riboflavin/FMN/FAD (module M00125, complete in this genome):
1) GTP => 2,5-Diamino-6-(5-phospho-D-ribosylamino)pyrimidin-4(3H)-one. GTP + 4 H2O <=> Formate + 2,5-Diamino-6-(5-phospho-D-ribosylamino)pyrimidin-4(3H)-one + 2 Orthophosphate (R00425, EC 3.5.4.25). Catalysed by GTP cyclohydrolase II: ribA (DMB82_0009765).
2) 2,5-Diamino-6-(5-phospho-D-ribosylamino)pyrimidin-4(3H)-one => 5-Amino-6-(5'-phosphoribosylamino)uracil. 2,5-Diamino-6-(5-phospho-D-ribosylamino)pyrimidin-4(3H)-one + H2O <=> 5-Amino-6-(5'-phosphoribosylamino)uracil + Ammonia (R03459, EC 3.5.4.26). Catalysed by diaminohydroxyphosphoribosylaminopyrimidine deaminase / 5-amino-6-(5-phosphoribosylamino)uracil reductase: ribD (DMB82_0015230).
3) 5-Amino-6-(5'-phosphoribosylamino)uracil => 5-Amino-6-(5'-phospho-D-ribitylamino)uracil. 5-Amino-6-(5'-phospho-D-ribitylamino)uracil + NADP+ <=> 5-Amino-6-(5'-phosphoribosylamino)uracil + NADPH + H+ (R03458, EC 1.1.1.193). Catalysed by diaminohydroxyphosphoribosylaminopyrimidine deaminase / 5-amino-6-(5-phosphoribosylamino)uracil reductase: ribD.
4) 5-Amino-6-(5'-phospho-D-ribitylamino)uracil => 5-Amino-6-(1-D-ribitylamino)uracil. 5-Amino-6-(5'-phospho-D-ribitylamino)uracil + H2O <=> 5-Amino-6-(1-D-ribitylamino)uracil + Orthophosphate (R07280, EC 3.1.3.104). Catalysed by FMN hydrolase / 5-amino-6-(5-phospho-D-ribitylamino)uracil phosphatase: yigB (DMB82_0019085).
5) New starting compound: D-Ribulose 5-phosphate => L-3,4-Dihydroxybutan-2-one 4-phosphate. D-Ribulose 5-phosphate <=> L-3,4-Dihydroxybutan-2-one 4-phosphate + Formate (R07281, EC 4.1.99.12). Catalysed by 3,4-dihydroxy 2-butanone 4-phosphate synthase: ribB (DMB82_0016265).
6) 5-Amino-6-(1-D-ribitylamino)uracil + L-3,4-Dihydroxybutan-2-one 4-phosphate => 6,7-Dimethyl-8-(D-ribityl)lumazine. 5-Amino-6-(1-D-ribitylamino)uracil + L-3,4-Dihydroxybutan-2-one 4-phosphate <=> 6,7-Dimethyl-8-(D-ribityl)lumazine + 2 H2O + Orthophosphate (R04457, EC 2.5.1.78). Catalysed by 6,7-dimethyl-8-ribityllumazine synthase: ribE (DMB82_0015225).
7) 6,7-Dimethyl-8-(D-ribityl)lumazine => Riboflavin. 2 6,7-Dimethyl-8-(D-ribityl)lumazine <=> Riboflavin + 5-Amino-6-(1-D-ribitylamino)uracil (R00066, EC 2.5.1.9). Catalysed by riboflavin synthase: DMB82_0009670.
8) Riboflavin => FMN. ATP + Riboflavin <=> ADP + FMN (R00549, EC 2.7.1.26). Catalysed by riboflavin kinase / FMN adenylyltransferase: ribF (DMB82_0017445).
9) FMN => FAD. ATP + FMN <=> Diphosphate + FAD (R00161, EC 2.7.7.2). Catalysed by riboflavin kinase / FMN adenylyltransferase: ribF.

Further reactions:
FMN => Riboflavin. FMN + H2O <=> Riboflavin + Orthophosphate (R00548, EC 3.1.3.102, 3.1.3.2). Catalysed by 4-phytase / acid phosphatase: DMB82_0019175; acid phosphatase (class B): DMB82_0002035; FMN hydrolase / 5-amino-6-(5-phospho-D-ribitylamino)uracil phosphatase: yigB.
Riboflavin => Reduced riboflavin. Reduced riboflavin + NADP+ <=> Riboflavin + NADPH + H+ (R05707, EC 1.5.1.41). Catalysed by NAD(P)H-flavin reductase: fre (DMB82_0019350).
FMN => Reduced FMN. Reduced FMN + NAD+ <=> FMN + NADH + H+ (R05705, EC 1.5.1.39, 1.5.1.41). Catalysed by NAD(P)H-flavin reductase: fre; FMN reductase [NAD(P)H]: DMB82_0001645.
Dimethylallyl phosphate + Reduced FMN => Prenylated FMNH2. Dimethylallyl phosphate + Reduced FMN <=> Prenylated FMNH2 + Orthophosphate (R11225, EC 2.5.1.129). Catalysed by flavin prenyltransferase: DMB82_0007330.
FMN => Reduced FMN. Reduced FMN + NADP+ <=> FMN + NADPH + H+ (R05706, EC 1.5.1.39). Catalysed by FMN reductase [NAD(P)H]: DMB82_0001645.
Riboflavin => Reduced riboflavin. Reduced riboflavin + NAD+ <=> Riboflavin + NADH + H+ (R09750, EC 1.5.1.41). Catalysed by NAD(P)H-flavin reductase: fre.
Dimethylallyl diphosphate => Dimethylallyl phosphate. Dimethylallyl diphosphate + H2O <=> Dimethylallyl phosphate + Orthophosphate (R12896, EC 3.6.1.-). Catalysed by ADP-ribose diphosphatase: nudF (DMB82_0001585); phosphatase NudJ: DMB82_0011645.

Modules complete in this genome:
Riboflavin biosynthesis, plants and bacteria, GTP => riboflavin/FMN/FAD (M00125)
